Thiamine diphosphate biosynthesis in Punctularia strigosozonata HHB-11173 SS5

Class: Cofactor biosynthesis. Proteins placed by automatic annotation (unreviewed entries).

Sub-pathway: thiamine diphosphate from thiamine
Step 1 of 1: thiamine diphosphokinase (EC 2.7.6.2). Genes: PUNSTDRAFT_77603 (R7S1L9)
  thiamine + ATP = thiamine diphosphate + AMP + H(+) [RHEA:11576]
